NAD(+) biosynthesis in Anaerobacillus isosaccharinicus

Class: Cofactor biosynthesis. Proteins placed by automatic annotation (unreviewed entries).

Sub-pathway: iminoaspartate from L-aspartate (oxidase route)
Step 1 of 1: L-aspartate oxidase (EC 1.4.3.16). Genes: nadB (AWH56_001140, A0A1S2KTW3)
  L-aspartate + O2 = iminosuccinate + H2O2 [RHEA:25876]

Sub-pathway: nicotinate D-ribonucleotide from nicotinate
Step 1 of 1: nicotinate phosphoribosyltransferase (EC 6.3.4.21); nicotinate-nucleotide diphosphorylase (carboxylating) (EC 2.4.2.19). Genes: AWH56_013895 (A0A1S2KTP0)
  5-phospho-alpha-D-ribose 1-diphosphate + nicotinate + ATP + H2O = nicotinate beta-D-ribonucleotide + ADP + phosphate + diphosphate [RHEA:36163]
  nicotinate beta-D-ribonucleotide + CO2 + diphosphate = quinolinate + 5-phospho-alpha-D-ribose 1-diphosphate + 2 H(+) [RHEA:12733]

Sub-pathway: quinolinate from iminoaspartate
Step 1 of 1: quinolinate synthase (EC 2.5.1.72). Genes: nadA (AWH56_001130, A0A1S2KU16)
  iminosuccinate + dihydroxyacetone phosphate = quinolinate + phosphate + 2 H2O + H(+) [RHEA:25888]

Sub-pathway: nicotinate D-ribonucleotide from quinolinate
Step 1 of 1: nicotinate-nucleotide diphosphorylase (carboxylating) (EC 2.4.2.19). Genes: nadC (AWH56_001135, A0A1S2KTV4)
  nicotinate beta-D-ribonucleotide + CO2 + diphosphate = quinolinate + 5-phospho-alpha-D-ribose 1-diphosphate + 2 H(+) [RHEA:12733]

Sub-pathway: deamido-NAD(+) from nicotinate D-ribonucleotide
Step 1 of 1: nicotinate-nucleotide adenylyltransferase (EC 2.7.7.18). Genes: nadD (AWH56_000525, A0A1S2LTN0)
  nicotinate beta-D-ribonucleotide + ATP + H(+) = deamido-NAD(+) + diphosphate [RHEA:22860]

Sub-pathway: NAD(+) from deamido-NAD(+) (ammonia route)
Step 1 of 1: NAD(+) synthase (EC 6.3.1.5). Genes: nadE (AWH56_019100, A0A7S7L5J5)
  deamido-NAD(+) + NH4(+) + ATP = AMP + diphosphate + NAD(+) + H(+) [RHEA:21188]
